A pathway in Pan troglodytes.

Steps of the pathway:
- PBNK Cell leads to UNK cell (dashed line; "PBNK cells may acquire a uNK cell-like phenotype when exposed to a medium conditioned with transforming growth factor-beta"; PMID 10.4049/jimmunol.1202582, 10.1073/pnas.0611098104)
- UNK cell is converted to eNK cell
- NK-Precursor cell leads to UNK cell (dashed line; In vitro; NK- Precursor cells can differentiate to uNK cell; PMID doi: 10.4049/ jimmunol.1001637)
- CD34(+) leads to UNK cell (promoted by microenvironment; dashed line; PMID 10.1073/pnas.1016257108, 10.1093/ humrep/del456, doi: 10.1016/ j.rbmo.2012.05.001)
- PATR-B {C2} [evt cell] binds KIR2DL1 {P} (High-affinity interaction between HLA-C2 and KIR2DL1; KIR-Fc binding to HLA-C beads (Luminex) Surface plasmon resonance (SPR) NK inhibition assay (CD107a, Chromium release); PMID 27956621)
- KIR2DL1 {P} leads to PTPN6 (Phosphorylated ITIM recruits SHP-1 via their SH2 domains, initiating inhibitory signaling; PMID 29449322)
- KIR2DL1 {P} leads to SHP-2 (Phosphorylated ITIM recruits SHP-1 via their SH2 domains, initiating inhibitory signaling; In vitro, molecular analysis; Inferred from pbNK cells; PMID 21070852)
- PATR-B {C1} [evt cell] leads to KIR2DL1 {P} (dashed line; None/ very low affinity binding of KIR2DL1 to HLA-C1; PMID PMC9334850)
- PATR-B {C1} [evt cell] binds KIR2DL3 {P} (Binding HLA-C1 to KIR2DL3; KIR-Fc binding to HLA-C beads (Luminex) Surface plasmon resonance (SPR) NK inhibition assay (CD107a, Chromium release); PMID 27956621)
- PATR-B {C1} [evt cell] binds KIR2DL2 {P} (Binding KIR2DL2 to HLA-C1; KIR-Fc binding to HLA-C beads (Luminex) Surface plasmon resonance (SPR) NK inhibition assay (CD107a, Chromium release); PMID 27956621)
- KIR2DL3 {P} leads to (PTPN6, SHP-2) (Phosphorylated ITIM recruits SHP-1 via their SH2 domains, initiating inhibitory signaling; PMID 26467237)
- (PTPN6, SHP-2) catalyses LCP2 {P} (SHP-1/2 dephosphorylate SLP-76, blocking activation signals)
- (PTPN6, SHP-2) catalyses VAV1 {P} (SHP-1/2 dephosphorylate Vav1 blocking activation signals)
- (PTPN6, SHP-2) inhibits [PI3K-Akt Pathway]
- LCP2 {P} modifies LCP2
- VAV1 {P} modifies VAV1 (Reduced degranulation; PMID 35561968)
- [PI3K-Akt Pathway] leads to Promotes metabolism and cytokine production
- Promotes metabolism and cytokine production stimulates (IFNG, [VEGF-A])
- KIR2DL2 {P} leads to (PTPN6, SHP-2) (Phosphorylated ITIM recruits SHP-1 via their SH2 domains, initiating inhibitory signaling; PMID 26467237)
- PATR-B {C1} [evt cell] -- KIR2DS1 (No affinity binding of HLA-C1 to KIR2DS1; PMID PMC9334850.)
- PATR-B {C2} binds KIR2DS1 (Affinity binding of HLA-C2 to KIR2DS1; Multiplex bead-based binding assay; Jurkat reporter activation; HLA tetramer staining; NK degranulation assay; Measured direct and functional binding of KIR2DS1 to HLA-C2 (C*06:02). Binding confirmed via Fc binding, CD69 activation, tetramer staining, and CD107a degranulation. Peptide-dependent.; PMID PMC9334850.)
- (TYROBP {P}, KIR2DS1) modifies SYK (Phosphorylation of ITAM recruites and activates Syk; Functional assays; PMID 35561968)
- SYK catalyses LCP2 {P} (In vitro NK cell functional assays; PMID 35561968)
- SYK catalyses LAT {P} (In vitro NK cell functional assays; PMID 35561968)
- LCP2 {P} leads to PLCG1 (Western blot with phospho-specific antibodies, siRNA knockdown, calcium flux assays.; PMID 22786724)
- LCP2 {P} catalyses VAV1 {P} (Vav1 activation by SLP-76; Western blot with phospho-specific antibodies, siRNA knockdown, calcium flux assays; PMID 22786724)
- PLCG1 leads to PRKCA (Functional readouts; PMID PMC5206558)
- PLCG1 leads to ITPR1 (Functional readouts; PMID DOI: 10.4049/jimmunol.166.9.5654)
- PRKCA leads to Ca²⁺ (PRKCQ) (PMID DOI: 10.4049/jimmunol.166.9.5654)
- Ca²⁺ (PRKCQ) stimulates [NF-kb] (Functional readouts; NF-kB activation; PMID DOI: 10.4049/jimmunol.166.9.5654)
- [NF-kb] stimulates (CSF2, TNF, IFNG) (Functional readouts; PMID DOI: 10.4049/jimmunol.166.9.5654)
- ITPR1 leads to endoplasmic reticulum (Functional readouts; PMID DOI: 10.4049/jimmunol.166.9.5654)
- endoplasmic reticulum leads to Ca²⁺ (Functional readouts; PMID DOI: 10.4049/jimmunol.166.9.5654)
- VAV1 {P} leads to RAC1
- RAC1 leads to Degranulation (Rac1 activation is required for the granule dynamics underlying NK cell degranulation; PMID 34392531)
- LAT {P} leads to GRB2 (PMID https://doi.org/10.1016/S0092-8674(00)80901-0)
- LAT {P} leads to [PI3K-Akt Pathway] (PMID DOI: 10.4049/jimmunol.166.9.5654)
- GRB2 leads to HRAS (PMID DOI: 10.4049/jimmunol.1001785)
- FYN catalyses KIR2DL1 {P} (ITIM phosphorylation; PMID 29512837)
- FYN catalyses TYROBP {P} (Phosphorylate tyrosine residues in ITAM; PMID doi: 10.1136/jitc-2020-001912, PMC5206558)
- FYN catalyses KIR2DL3 {P} (PMID 29512837)
- FYN catalyses KIR2DL2 {P} (PMID 29512837)
- [MAPK Pathway] leads to Cell proliferation (promoted by HRAS; inhibited by (PTPN6, SHP-2); Functional readout; PMID DOI: 10.4049/jimmunol.166.9.5654)
- [VEGF-A] leads to [VEGFA-VEGFR2 Pathway] (VEGF-A stimulates the VEGF-A/VEGFR-2 signaling pathway; PMID 26327470)
- IFNG leads to [Type II interferon signaling]
- TNF leads to [TNF-alpha signaling]

Also drawn, without a connecting line: CD34 [CD34(+)]

Gene products (21): PATR-B, CSF2, PRKCA, LCP2, IFNG, SYK, HRAS, PLCG1, VAV1, PTPN6, PRKCQ, TNF, KIR2DL1, GRB2, FYN, LAT, RAC1, ITPR1, TYROBP, CD34, KIR2DL3

This is the pathway: Killer cell immunoglobulin-like receptors and human leukocyte antigen C pathway
Organism: Pan troglodytes. WikiPathways WP5576.
This pathway was inferred from Homo sapiens pathway WP5576.gpml (WP5576_r140796) with a 90.0% conversion rate.
Classified as: signaling pathway; extravillous trophoblast; natural killer cell

The relationship between killer cell immunoglobulin-like receptors (KIRs) on natural killer (NK) cells and human leukocyte antigen C (HLA-C) molecules on trophoblast cells during pregnancy.

Linked pathways: VEGF-A; MAPK Pathway; VEGFA-VEGFR2 Pathway; NF-kb; PI3K-Akt Pathway; TNF-alpha signaling; Type II interferon signaling
Diagram labels: EVT cell; Cell Diffirentiation; dNK cell; Actin polymerization
Notes on components:
- CSF2: Supports trophoblast growth and vascular remodeling enhancing placentation
- CSF2: Transcriptome profiling via microarray
- IFNG: Robustly produced following activating KIR engagement.
- IFNG: IFN-γ inhibits trophoblast invasion by inducing apoptosis and suppressing protease activity
- IFNG: Transcriptome profiling via microarray
- [VEGF-A]: Supports trophoblast growth and vascular remodeling
- [VEGFA-VEGFR2 Pathway]: This pathway is critical for EVT function and spiral artery remodeling, and its disruption is linked to pregnancy complications such as preeclampsia and recurrent pregnancy loss
- TNF: Via its action on endometrial stromal cells, TNF-α can also indirectly promote trophoblast invasion by creating a supportive inflammatory environment
- TNF: Elevated TNF-α impairs trophoblast migration and invasion
- TNF: This duality highlights the importance of tightly regulated TNF-α signaling for successful implantation and placental development
- KIR2DL1 {P}: Cytoplasmic tail contains ITIM motif
- TYROBP {P}: Contains immunoreceptor tyrosine-based activation motif (ITAM)
- [TNF-alpha signaling]: This pathway details the signaling events initiated by TNF-α, including activation of NF-κB, apoptosis, and inflammatory gene expression. While it is not trophoblast-specific, the pathway covers the core mechanisms by which TNF-α regulates immune responses and cell behavior, which are directly relevant to its roles in immune regulation and inhibition of trophoblast invasion.
- [Type II interferon signaling]: The canonical IFN-γ signaling pathway, including JAK/STAT activation and downstream gene regulation. While it does not specifically mention trophoblasts, it shows how IFN-γ can induce gene expression changes leading to apoptosis and immune modulation.
- CD34: CD34(+) cell present in the endometrium or decidua
- IFNG: Robustly produced following activating KIR engagement; critical for immune modulation and trophoblast invasion
Literature for components:
- CSF2: PMID 24091323
- IFNG: PMID 33335575, 24091323
- [VEGFA-VEGFR2 Pathway]: PMID 26327470
- TNF: PMID 34790194, 34267676
- TYROBP {P}: PMID 34016721
References:
- . PMID DOI: 10.3389/fimmu.2019.01397
- . PMID DOI: 10.4049/jimmunol.1001785
- Li Y et al. (2015) Vascular Endothelial Growth Factor-A (VEGF-A) Mediates Activin A-Induced Human Trophoblast Endothelial-Like Tube Formation. Endocrinology. PMID 26327470
- . PMID DOI: 10.4049/jimmunol.166.9.5654
- Schmoldt A et al. . PMID 10.1073/pnas.0611098104
- You Y et al. (2021) TNF-α Regulated Endometrial Stroma Secretome Promotes Trophoblast Invasion. Front Immunol. PMID 34790194
- Kim HS et al. (2012) Complementary phosphorylation sites in the adaptor protein SLP-76 promote synergistic activation of natural killer cells. Sci Signal. PMID 22786724
- Schmoldt A et al. (1975) [Structure-activity relationship of analeptics of the nicethamide type. 8. Synthesis of 2-methyl nicethamide analogs]. Arch Pharm (Weinheim). PMID 10.4049/jimmunol.1202582
- Rettman P et al. (2021) Peptide: MHC-based DNA vaccination strategy to activate natural killer cells by targeting killer cell immunoglobulin-like receptors. J Immunother Cancer. PMID 34016721
- Crespo ÂC et al. (2016) Expression of KIR2DS1 by decidual natural killer cells increases their ability to control placental HCMV infection. Proc Natl Acad Sci U S A. PMID 27956621
- Chapel A et al. . PMID PMC9334850.
- Schmoldt A et al. (1975) Digitoxin metabolism by rat liver microsomes. Biochem Pharmacol. PMID 10.1073/pnas.1016257108
- Ashouri E et al. . PMID https://doi.org/10.1016/S0092-8674(00)80901-0
- Crespo ÂC et al. . PMID DOI: 10.4049/jimmunol.166.9.5654
- Dos Passos Junior RR et al. . PMID 34267676
- Fionda C et al. (2021) Cereblon regulates NK cell cytotoxicity and migration via Rac1 activation. Eur J Immunol. PMID 34392531
- Sim MJ et al. (2016) KIR2DL3 and KIR2DL1 show similar impact on licensing of human NK cells. Eur J Immunol. PMID 26467237
- . PMID doi: 10.4049/ jimmunol.1001637
- Liu HP et al. (2011) Association of supervillin with KIR2DL1 regulates the inhibitory signaling of natural killer cells. Cell Signal. PMID 21070852
- Xiong S et al. . PMID 24091323
- Crespo ÂC et al. . PMID PMC5206558
- . PMID 10.1093/ humrep/del456
- Ashouri E et al. (2022) Immunogenomics of Killer Cell Immunoglobulin-Like Receptor (KIR) and HLA Class I: Coevolution and Consequences for Human Health. J Allergy Clin Immunol Pract. PMID 35561968
- . PMID doi: 10.1016/ j.rbmo.2012.05.001
- Matalon O et al. (2018) Actin retrograde flow controls natural killer cell response by regulating the conformation state of SHP-1. EMBO J. PMID 29449322
- Rettman P et al. . PMID doi: 10.1136/jitc-2020-001912
- Kumar S (2018) Natural killer cell cytotoxicity and its regulation by inhibitory receptors. Immunology. PMID 29512837
- Liu H et al. (2021) Increased expression of IFN-γ in preeclampsia impairs human trophoblast invasion via a SOCS1/JAK/STAT1 feedback loop. Exp Ther Med. PMID 33335575
- Tourdot BE et al. (2013) Immunoreceptor tyrosine-based inhibitory motif (ITIM)-mediated inhibitory signaling is regulated by sequential phosphorylation mediated by distinct nonreceptor tyrosine kinases: a case study involving PECAM-1. Biochemistry. PMID 23418871
- Crespo ÂC et al. . PMID PMC9334850
- Xiong S et al. (2013) Maternal uterine NK cell-activating receptor KIR2DS1 enhances placentation. J Clin Invest. PMID 24091323